Hbegf
Organism: Rattus norvegicus
Protein name: Proheparin-binding EGF-like growth factor

Receptors in cell-cell communication lists:
- Cd44 (CD44 antigen): listed by ConnectomeDB2025; inferred from the human pair; PMID 7532176
- Cd9 (CD9 antigen): listed by ConnectomeDB2025; inferred from the human pair; PMID 11735113
- Egfr: listed by ConnectomeDB2025; inferred from the human pair; PMID 11228164, 12725245, 9135143
- Erbb2 (Receptor tyrosine-protein kinase erbB-2): listed by ConnectomeDB2025; inferred from the human pair; PMID 12958167
- Erbb3 (Receptor tyrosine-protein kinase erbB-3): listed by ConnectomeDB2025; inferred from the human pair; PMID 8626392
- Erbb4 (Receptor tyrosine-protein kinase erbB-4): listed by ConnectomeDB2025; inferred from the human pair; PMID 9135143